Cholesterol biosynthesis in Cardinalis cardinalis

Class: Steroid biosynthesis. Proteins placed by automatic annotation (unreviewed entries).

Member: Delta(14)-sterol reductase (EC 1.3.1.70). Genes: Lbr (CARCAR_R06758, A0A7K5M044)
  4,4-dimethyl-5alpha-cholesta-8,24-dien-3beta-ol + NADP(+) = 4,4-dimethyl-5alpha-cholesta-8,14,24-trien-3beta-ol + NADPH + H(+) [RHEA:18561]
  5alpha-cholest-8,14-dien-3beta-ol + NADPH + H(+) = 5alpha-cholest-8-en-3beta-ol + NADP(+) [RHEA:46456]
  4,4-dimethyl-8,14-cholestadien-3beta-ol + NADPH + H(+) = 4,4-dimethyl-5alpha-cholest-8-en-3beta-ol + NADP(+) [RHEA:46812]
Member: diphosphomevalonate decarboxylase (EC 4.1.1.33). Genes: Mvd (CARCAR_R06762, A0A7K5LYG1)
  (R)-5-diphosphomevalonate + ATP = isopentenyl diphosphate + ADP + CO2 + phosphate [RHEA:23732]
